Riboflavin metabolism - Pendulispora albinea
KEGG pathway palj00740
Organism: Pendulispora albinea (Prokaryotes > Bacteria > Myxococcota > Pendulispora)
Derived from the reference map by orthology, which does not show that the pathway is active here.
Only part of this genome's gene assignments is listed here.
Class: Metabolism > Metabolism of cofactors and vitamins

Reactions
- GTP => 2,5-Diamino-6-(5-phospho-D-ribosylamino)pyrimidin-4(3H)-one. GTP + 4 H2O <=> Formate + 2,5-Diamino-6-(5-phospho-D-ribosylamino)pyrimidin-4(3H)-one + 2 Orthophosphate (R00425, EC 3.5.4.25). Catalysed by GTP cyclohydrolase II: ribA (LZC94_05905); 3,4-dihydroxy 2-butanone 4-phosphate synthase / GTP cyclohydrolase II: ribA (LZC94_01425), ribB (LZC94_09865).
- 2,5-Diamino-6-(5-phospho-D-ribosylamino)pyrimidin-4(3H)-one => 5-Amino-6-(5'-phosphoribosylamino)uracil. 2,5-Diamino-6-(5-phospho-D-ribosylamino)pyrimidin-4(3H)-one + H2O <=> 5-Amino-6-(5'-phosphoribosylamino)uracil + Ammonia (R03459, EC 3.5.4.26). Catalysed by diaminohydroxyphosphoribosylaminopyrimidine deaminase / 5-amino-6-(5-phosphoribosylamino)uracil reductase: ribD (LZC94_08610).
- 5-Amino-6-(5'-phosphoribosylamino)uracil => 5-Amino-6-(5'-phospho-D-ribitylamino)uracil. 5-Amino-6-(5'-phospho-D-ribitylamino)uracil + NADP+ <=> 5-Amino-6-(5'-phosphoribosylamino)uracil + NADPH + H+ (R03458, EC 1.1.1.193). Catalysed by diaminohydroxyphosphoribosylaminopyrimidine deaminase / 5-amino-6-(5-phosphoribosylamino)uracil reductase: ribD.
- D-Ribulose 5-phosphate => L-3,4-Dihydroxybutan-2-one 4-phosphate. D-Ribulose 5-phosphate <=> L-3,4-Dihydroxybutan-2-one 4-phosphate + Formate (R07281, EC 4.1.99.12). Catalysed by 3,4-dihydroxy 2-butanone 4-phosphate synthase / GTP cyclohydrolase II: ribA, ribB.
- 5-Amino-6-(1-D-ribitylamino)uracil + L-3,4-Dihydroxybutan-2-one 4-phosphate => 6,7-Dimethyl-8-(D-ribityl)lumazine. 5-Amino-6-(1-D-ribitylamino)uracil + L-3,4-Dihydroxybutan-2-one 4-phosphate <=> 6,7-Dimethyl-8-(D-ribityl)lumazine + 2 H2O + Orthophosphate (R04457, EC 2.5.1.78). Catalysed by 6,7-dimethyl-8-ribityllumazine synthase: ribE (LZC94_09860).
